Organism: Trifolium pratense
Source: PlantRegMap
Method: promoter scan with the factor's binding motif, no further support

Genes with the motif in their promoter (409):
Tp57577_TGAC_v2_gene10129 Tp57577_TGAC_v2_gene10233 Tp57577_TGAC_v2_gene10249 Tp57577_TGAC_v2_gene10284 Tp57577_TGAC_v2_gene10344 Tp57577_TGAC_v2_gene10407 Tp57577_TGAC_v2_gene10490 Tp57577_TGAC_v2_gene10503 Tp57577_TGAC_v2_gene11149 Tp57577_TGAC_v2_gene11167 Tp57577_TGAC_v2_gene11189 Tp57577_TGAC_v2_gene11238 Tp57577_TGAC_v2_gene11320 Tp57577_TGAC_v2_gene11328 Tp57577_TGAC_v2_gene11422 Tp57577_TGAC_v2_gene1144 Tp57577_TGAC_v2_gene11499 Tp57577_TGAC_v2_gene1154 Tp57577_TGAC_v2_gene11658 Tp57577_TGAC_v2_gene11722 Tp57577_TGAC_v2_gene11725 Tp57577_TGAC_v2_gene11911 Tp57577_TGAC_v2_gene12034 Tp57577_TGAC_v2_gene12069 Tp57577_TGAC_v2_gene122
Tp57577_TGAC_v2_gene123 Tp57577_TGAC_v2_gene12524 Tp57577_TGAC_v2_gene12529 Tp57577_TGAC_v2_gene12597 Tp57577_TGAC_v2_gene12613 Tp57577_TGAC_v2_gene12646 Tp57577_TGAC_v2_gene12655 Tp57577_TGAC_v2_gene12721 Tp57577_TGAC_v2_gene1279 Tp57577_TGAC_v2_gene12804 Tp57577_TGAC_v2_gene12871 Tp57577_TGAC_v2_gene13131 Tp57577_TGAC_v2_gene1322 Tp57577_TGAC_v2_gene13296 Tp57577_TGAC_v2_gene13400 Tp57577_TGAC_v2_gene13431 Tp57577_TGAC_v2_gene13460 Tp57577_TGAC_v2_gene13677 Tp57577_TGAC_v2_gene14071 Tp57577_TGAC_v2_gene14093 Tp57577_TGAC_v2_gene14302 Tp57577_TGAC_v2_gene14426 Tp57577_TGAC_v2_gene14456 Tp57577_TGAC_v2_gene14558 Tp57577_TGAC_v2_gene14646
Tp57577_TGAC_v2_gene14807 Tp57577_TGAC_v2_gene14816 Tp57577_TGAC_v2_gene14888 Tp57577_TGAC_v2_gene14890 Tp57577_TGAC_v2_gene14897 Tp57577_TGAC_v2_gene15099 Tp57577_TGAC_v2_gene15115 Tp57577_TGAC_v2_gene15136 Tp57577_TGAC_v2_gene1524 Tp57577_TGAC_v2_gene15313 Tp57577_TGAC_v2_gene1532 Tp57577_TGAC_v2_gene15495 Tp57577_TGAC_v2_gene155 Tp57577_TGAC_v2_gene15507 Tp57577_TGAC_v2_gene15551 Tp57577_TGAC_v2_gene15720 Tp57577_TGAC_v2_gene1575 Tp57577_TGAC_v2_gene15792 Tp57577_TGAC_v2_gene15875 Tp57577_TGAC_v2_gene15911 Tp57577_TGAC_v2_gene1597 Tp57577_TGAC_v2_gene16028 Tp57577_TGAC_v2_gene16101 Tp57577_TGAC_v2_gene16148 Tp57577_TGAC_v2_gene16230
Tp57577_TGAC_v2_gene16320 Tp57577_TGAC_v2_gene16345 Tp57577_TGAC_v2_gene16402 Tp57577_TGAC_v2_gene16446 Tp57577_TGAC_v2_gene1649 Tp57577_TGAC_v2_gene16741 Tp57577_TGAC_v2_gene16813 Tp57577_TGAC_v2_gene16829 Tp57577_TGAC_v2_gene16838 Tp57577_TGAC_v2_gene16886 Tp57577_TGAC_v2_gene16976 Tp57577_TGAC_v2_gene17213 Tp57577_TGAC_v2_gene17435 Tp57577_TGAC_v2_gene17784 Tp57577_TGAC_v2_gene17917 Tp57577_TGAC_v2_gene17940 Tp57577_TGAC_v2_gene17990 Tp57577_TGAC_v2_gene18029 Tp57577_TGAC_v2_gene18061 Tp57577_TGAC_v2_gene18120 Tp57577_TGAC_v2_gene18265 Tp57577_TGAC_v2_gene18307 Tp57577_TGAC_v2_gene18405 Tp57577_TGAC_v2_gene18688 Tp57577_TGAC_v2_gene18733
Tp57577_TGAC_v2_gene1877 Tp57577_TGAC_v2_gene18933 Tp57577_TGAC_v2_gene19017 Tp57577_TGAC_v2_gene19075 Tp57577_TGAC_v2_gene19151 Tp57577_TGAC_v2_gene192 Tp57577_TGAC_v2_gene19383 Tp57577_TGAC_v2_gene19400 Tp57577_TGAC_v2_gene1952 Tp57577_TGAC_v2_gene19555 Tp57577_TGAC_v2_gene19597 Tp57577_TGAC_v2_gene19806 Tp57577_TGAC_v2_gene19826 Tp57577_TGAC_v2_gene19887 Tp57577_TGAC_v2_gene20515 Tp57577_TGAC_v2_gene20550 Tp57577_TGAC_v2_gene20631 Tp57577_TGAC_v2_gene20734 Tp57577_TGAC_v2_gene20779 Tp57577_TGAC_v2_gene20846 Tp57577_TGAC_v2_gene2088 Tp57577_TGAC_v2_gene21007 Tp57577_TGAC_v2_gene21038 Tp57577_TGAC_v2_gene21093 Tp57577_TGAC_v2_gene21132
Tp57577_TGAC_v2_gene21169 Tp57577_TGAC_v2_gene21204 Tp57577_TGAC_v2_gene21251 Tp57577_TGAC_v2_gene21400 Tp57577_TGAC_v2_gene21461 Tp57577_TGAC_v2_gene21503 Tp57577_TGAC_v2_gene2159 Tp57577_TGAC_v2_gene21623 Tp57577_TGAC_v2_gene21668 Tp57577_TGAC_v2_gene2179 Tp57577_TGAC_v2_gene21918 Tp57577_TGAC_v2_gene21953 Tp57577_TGAC_v2_gene2217 Tp57577_TGAC_v2_gene22246 Tp57577_TGAC_v2_gene22249 Tp57577_TGAC_v2_gene22348 Tp57577_TGAC_v2_gene22387 Tp57577_TGAC_v2_gene22436 Tp57577_TGAC_v2_gene22510 Tp57577_TGAC_v2_gene22576 Tp57577_TGAC_v2_gene22744 Tp57577_TGAC_v2_gene22780 Tp57577_TGAC_v2_gene22818 Tp57577_TGAC_v2_gene22820 Tp57577_TGAC_v2_gene22839
Tp57577_TGAC_v2_gene22853 Tp57577_TGAC_v2_gene22875 Tp57577_TGAC_v2_gene22897 Tp57577_TGAC_v2_gene22961 Tp57577_TGAC_v2_gene23333 Tp57577_TGAC_v2_gene23401 Tp57577_TGAC_v2_gene23402 Tp57577_TGAC_v2_gene23412 Tp57577_TGAC_v2_gene23445 Tp57577_TGAC_v2_gene23490 Tp57577_TGAC_v2_gene23561 Tp57577_TGAC_v2_gene2366 Tp57577_TGAC_v2_gene23714 Tp57577_TGAC_v2_gene23828 Tp57577_TGAC_v2_gene24456 Tp57577_TGAC_v2_gene24458 Tp57577_TGAC_v2_gene24690 Tp57577_TGAC_v2_gene2474 Tp57577_TGAC_v2_gene24741 Tp57577_TGAC_v2_gene24756 Tp57577_TGAC_v2_gene24935 Tp57577_TGAC_v2_gene25116 Tp57577_TGAC_v2_gene25325 Tp57577_TGAC_v2_gene25461 Tp57577_TGAC_v2_gene25492
Tp57577_TGAC_v2_gene25672 Tp57577_TGAC_v2_gene25692 Tp57577_TGAC_v2_gene25943 Tp57577_TGAC_v2_gene26089 Tp57577_TGAC_v2_gene2631 Tp57577_TGAC_v2_gene26450 Tp57577_TGAC_v2_gene2660 Tp57577_TGAC_v2_gene26924 Tp57577_TGAC_v2_gene27103 Tp57577_TGAC_v2_gene27162 Tp57577_TGAC_v2_gene27173 Tp57577_TGAC_v2_gene27249 Tp57577_TGAC_v2_gene27251 Tp57577_TGAC_v2_gene27285 Tp57577_TGAC_v2_gene27342 Tp57577_TGAC_v2_gene27403 Tp57577_TGAC_v2_gene27447 Tp57577_TGAC_v2_gene27480 Tp57577_TGAC_v2_gene27490 Tp57577_TGAC_v2_gene27585 Tp57577_TGAC_v2_gene27638 Tp57577_TGAC_v2_gene27699 Tp57577_TGAC_v2_gene27712 Tp57577_TGAC_v2_gene27738 Tp57577_TGAC_v2_gene27775
Tp57577_TGAC_v2_gene2796 Tp57577_TGAC_v2_gene27965 Tp57577_TGAC_v2_gene2800 Tp57577_TGAC_v2_gene28102 Tp57577_TGAC_v2_gene28150 Tp57577_TGAC_v2_gene28263 Tp57577_TGAC_v2_gene28267 Tp57577_TGAC_v2_gene28405 Tp57577_TGAC_v2_gene28413 Tp57577_TGAC_v2_gene28486 Tp57577_TGAC_v2_gene2850 Tp57577_TGAC_v2_gene28534 Tp57577_TGAC_v2_gene28568 Tp57577_TGAC_v2_gene28790 Tp57577_TGAC_v2_gene28884 Tp57577_TGAC_v2_gene28932 Tp57577_TGAC_v2_gene28972 Tp57577_TGAC_v2_gene29082 Tp57577_TGAC_v2_gene29109 Tp57577_TGAC_v2_gene29124 Tp57577_TGAC_v2_gene29144 Tp57577_TGAC_v2_gene29171 Tp57577_TGAC_v2_gene29198 Tp57577_TGAC_v2_gene29213 Tp57577_TGAC_v2_gene29433
Tp57577_TGAC_v2_gene29559 Tp57577_TGAC_v2_gene29696 Tp57577_TGAC_v2_gene29701 Tp57577_TGAC_v2_gene29809 Tp57577_TGAC_v2_gene29814 Tp57577_TGAC_v2_gene29877 Tp57577_TGAC_v2_gene30070 Tp57577_TGAC_v2_gene30085 Tp57577_TGAC_v2_gene30220 Tp57577_TGAC_v2_gene30306 Tp57577_TGAC_v2_gene30455 Tp57577_TGAC_v2_gene30611 Tp57577_TGAC_v2_gene30744 Tp57577_TGAC_v2_gene30764 Tp57577_TGAC_v2_gene30801 Tp57577_TGAC_v2_gene30864 Tp57577_TGAC_v2_gene3102 Tp57577_TGAC_v2_gene31027 Tp57577_TGAC_v2_gene31130 Tp57577_TGAC_v2_gene31311 Tp57577_TGAC_v2_gene31422 Tp57577_TGAC_v2_gene31435 Tp57577_TGAC_v2_gene31443 Tp57577_TGAC_v2_gene31463 Tp57577_TGAC_v2_gene31488
Tp57577_TGAC_v2_gene31492 Tp57577_TGAC_v2_gene31626 Tp57577_TGAC_v2_gene31971 Tp57577_TGAC_v2_gene31995 Tp57577_TGAC_v2_gene3200 Tp57577_TGAC_v2_gene32122 Tp57577_TGAC_v2_gene32262 Tp57577_TGAC_v2_gene32270 Tp57577_TGAC_v2_gene32346 Tp57577_TGAC_v2_gene3235 Tp57577_TGAC_v2_gene32363 Tp57577_TGAC_v2_gene32511 Tp57577_TGAC_v2_gene32669 Tp57577_TGAC_v2_gene32684 Tp57577_TGAC_v2_gene3282 Tp57577_TGAC_v2_gene3284 Tp57577_TGAC_v2_gene32844 Tp57577_TGAC_v2_gene32871 Tp57577_TGAC_v2_gene32881 Tp57577_TGAC_v2_gene32928 Tp57577_TGAC_v2_gene33101 Tp57577_TGAC_v2_gene33176 Tp57577_TGAC_v2_gene33240 Tp57577_TGAC_v2_gene33311 Tp57577_TGAC_v2_gene33321
Tp57577_TGAC_v2_gene33499 Tp57577_TGAC_v2_gene336 Tp57577_TGAC_v2_gene33603 Tp57577_TGAC_v2_gene33690 Tp57577_TGAC_v2_gene33772 Tp57577_TGAC_v2_gene33775 Tp57577_TGAC_v2_gene33825 Tp57577_TGAC_v2_gene33842 Tp57577_TGAC_v2_gene34526 Tp57577_TGAC_v2_gene34552 Tp57577_TGAC_v2_gene34672 Tp57577_TGAC_v2_gene34846 Tp57577_TGAC_v2_gene34899 Tp57577_TGAC_v2_gene34961 Tp57577_TGAC_v2_gene35173 Tp57577_TGAC_v2_gene3521 Tp57577_TGAC_v2_gene35252 Tp57577_TGAC_v2_gene35326 Tp57577_TGAC_v2_gene35353 Tp57577_TGAC_v2_gene3536 Tp57577_TGAC_v2_gene35561 Tp57577_TGAC_v2_gene35578 Tp57577_TGAC_v2_gene35605 Tp57577_TGAC_v2_gene35655 Tp57577_TGAC_v2_gene3588
Tp57577_TGAC_v2_gene36032 Tp57577_TGAC_v2_gene36065 Tp57577_TGAC_v2_gene36082 Tp57577_TGAC_v2_gene36324 Tp57577_TGAC_v2_gene3637 Tp57577_TGAC_v2_gene36493 Tp57577_TGAC_v2_gene36596 Tp57577_TGAC_v2_gene36708 Tp57577_TGAC_v2_gene36847 Tp57577_TGAC_v2_gene3741 Tp57577_TGAC_v2_gene37542 Tp57577_TGAC_v2_gene37562 Tp57577_TGAC_v2_gene37606 Tp57577_TGAC_v2_gene37851 Tp57577_TGAC_v2_gene37903 Tp57577_TGAC_v2_gene38028 Tp57577_TGAC_v2_gene38412 Tp57577_TGAC_v2_gene3845 Tp57577_TGAC_v2_gene38533 Tp57577_TGAC_v2_gene38549 Tp57577_TGAC_v2_gene38585 Tp57577_TGAC_v2_gene3895 Tp57577_TGAC_v2_gene3902 Tp57577_TGAC_v2_gene39054 Tp57577_TGAC_v2_gene39055
Tp57577_TGAC_v2_gene39077 Tp57577_TGAC_v2_gene39078 Tp57577_TGAC_v2_gene39080 Tp57577_TGAC_v2_gene39173 Tp57577_TGAC_v2_gene3921 Tp57577_TGAC_v2_gene39311 Tp57577_TGAC_v2_gene39354 Tp57577_TGAC_v2_gene39497 Tp57577_TGAC_v2_gene39499 Tp57577_TGAC_v2_gene39562 Tp57577_TGAC_v2_gene39658 Tp57577_TGAC_v2_gene39888 Tp57577_TGAC_v2_gene40058 Tp57577_TGAC_v2_gene40090 Tp57577_TGAC_v2_gene40385 Tp57577_TGAC_v2_gene40476 Tp57577_TGAC_v2_gene40812 Tp57577_TGAC_v2_gene40844 Tp57577_TGAC_v2_gene4169 Tp57577_TGAC_v2_gene4287 Tp57577_TGAC_v2_gene4295 Tp57577_TGAC_v2_gene4326 Tp57577_TGAC_v2_gene4586 Tp57577_TGAC_v2_gene4587 Tp57577_TGAC_v2_gene4665
Tp57577_TGAC_v2_gene4726 Tp57577_TGAC_v2_gene4939 Tp57577_TGAC_v2_gene5006 Tp57577_TGAC_v2_gene5141 Tp57577_TGAC_v2_gene5182 Tp57577_TGAC_v2_gene5186 Tp57577_TGAC_v2_gene5340 Tp57577_TGAC_v2_gene5347 Tp57577_TGAC_v2_gene542 Tp57577_TGAC_v2_gene5477 Tp57577_TGAC_v2_gene5482 Tp57577_TGAC_v2_gene5512 Tp57577_TGAC_v2_gene5536 Tp57577_TGAC_v2_gene5653 Tp57577_TGAC_v2_gene5727 Tp57577_TGAC_v2_gene5916 Tp57577_TGAC_v2_gene599 Tp57577_TGAC_v2_gene6012 Tp57577_TGAC_v2_gene6237 Tp57577_TGAC_v2_gene6311 Tp57577_TGAC_v2_gene6545 Tp57577_TGAC_v2_gene6701 Tp57577_TGAC_v2_gene6930 Tp57577_TGAC_v2_gene6942 Tp57577_TGAC_v2_gene6990
Tp57577_TGAC_v2_gene6997 Tp57577_TGAC_v2_gene7238 Tp57577_TGAC_v2_gene7254 Tp57577_TGAC_v2_gene7417 Tp57577_TGAC_v2_gene7450 Tp57577_TGAC_v2_gene7525 Tp57577_TGAC_v2_gene7576 Tp57577_TGAC_v2_gene7717 Tp57577_TGAC_v2_gene7810 Tp57577_TGAC_v2_gene7968 Tp57577_TGAC_v2_gene8044 Tp57577_TGAC_v2_gene8057 Tp57577_TGAC_v2_gene8058 Tp57577_TGAC_v2_gene8155 Tp57577_TGAC_v2_gene8159 Tp57577_TGAC_v2_gene8335 Tp57577_TGAC_v2_gene8389 Tp57577_TGAC_v2_gene8396 Tp57577_TGAC_v2_gene8584 Tp57577_TGAC_v2_gene8866 Tp57577_TGAC_v2_gene8952 Tp57577_TGAC_v2_gene9013 Tp57577_TGAC_v2_gene9361 Tp57577_TGAC_v2_gene9371 Tp57577_TGAC_v2_gene9476
Tp57577_TGAC_v2_gene9505 Tp57577_TGAC_v2_gene9516 Tp57577_TGAC_v2_gene9553 Tp57577_TGAC_v2_gene9642 Tp57577_TGAC_v2_gene9742 Tp57577_TGAC_v2_gene980 Tp57577_TGAC_v2_gene9870 Tp57577_TGAC_v2_gene9921 Tp57577_TGAC_v2_gene9966

Regulon: Tp57577_TGAC_v2_gene5957 targets
